Chorismate biosynthesis in Candidatus Electrothrix marina

Class: Metabolic intermediate biosynthesis. Proteins placed by automatic annotation (unreviewed entries).

Sub-pathway: chorismate from D-erythrose 4-phosphate and phosphoenolpyruvate
Step 2 of 7: 3-dehydroquinate synthase (EC 4.2.3.4). Genes: aroB (VU01_11515, A0A444JE60)
  7-phospho-2-dehydro-3-deoxy-D-arabino-heptonate = 3-dehydroquinate + phosphate [RHEA:21968]
Step 3 of 7: 3-dehydroquinate dehydratase (EC 4.2.1.10). Genes: aroD (VU01_10824, A0A444JFB2)
  3-dehydroquinate = 3-dehydroshikimate + H2O [RHEA:21096]
Step 4 of 7: shikimate dehydrogenase (NADP(+)) (EC 1.1.1.25). Genes: aroE (VU01_10825, A0A444JF95)
  shikimate + NADP(+) = 3-dehydroshikimate + NADPH + H(+) [RHEA:17737]
Step 5 of 7: shikimate kinase (EC 2.7.1.71). Genes: aroK (VU01_13012, A0A444J141), aroK (VU01_12682, A0A444JCE3)
  shikimate + ATP = 3-phosphoshikimate + ADP + H(+) [RHEA:13121]
Step 6 of 7: 3-phosphoshikimate 1-carboxyvinyltransferase (EC 2.5.1.19). Genes: aroA (VU01_10826, A0A444JF99)
  3-phosphoshikimate + phosphoenolpyruvate = 5-O-(1-carboxyvinyl)-3-phosphoshikimate + phosphate [RHEA:21256]
